Organism: Rattus norvegicus (translated from human by orthology)

Regulation collected from pathway and interaction resources:
- Signalling regulators without a cited paper, each activates [this gene product]: Lyn [Wang]

Target: Ndufb4l1
Identifier: D3ZV29